Pathway: Fatty acid degradation - Nitrosococcus wardiae
KEGG pathway nwr00071
Organism: Nitrosococcus wardiae (Prokaryotes > Bacteria > other Gammaproteobacteria > Nitrosococcus)
Genes are placed on KEGG's reference pathway by orthology. The organism may not use every step.
Class: Metabolism > Lipid metabolism

## beta-Oxidation (module M00087, complete in this genome)
1) Palmitoyl-CoA => trans-Hexadec-2-enoyl-CoA. Palmitoyl-CoA + FAD <=> trans-Hexadec-2-enoyl-CoA + FADH2 (R01279, EC 1.3.99.-). Catalysed by acyl-CoA dehydrogenase: E3U44_14710.
2) trans-Hexadec-2-enoyl-CoA <=> (S)-3-Hydroxyhexadecanoyl-CoA. (S)-3-Hydroxyhexadecanoyl-CoA <=> trans-Hexadec-2-enoyl-CoA + H2O (R04738, EC 4.2.1.17). Catalysed by 3-hydroxyacyl-CoA dehydrogenase / enoyl-CoA hydratase / 3-hydroxybutyryl-CoA epimerase: E3U44_09610, fadJ (E3U44_14700).
3) (S)-3-Hydroxyhexadecanoyl-CoA <=> 3-Oxopalmitoyl-CoA. (S)-3-Hydroxyhexadecanoyl-CoA + NAD+ <=> 3-Oxopalmitoyl-CoA + NADH + H+ (R04737, EC 1.1.1.35). Catalysed by 3-hydroxyacyl-CoA dehydrogenase / enoyl-CoA hydratase / 3-hydroxybutyryl-CoA epimerase: E3U44_09610, fadJ.
4) 3-Oxopalmitoyl-CoA <=> Tetradecanoyl-CoA + Acetyl-CoA. Tetradecanoyl-CoA + Acetyl-CoA <=> CoA + 3-Oxopalmitoyl-CoA (R03991, EC 2.3.1.16). Catalysed by acetyl-CoA acyltransferase: fadI (E3U44_14705).
5) Tetradecanoyl-CoA => trans-Tetradec-2-enoyl-CoA. Tetradecanoyl-CoA + FAD <=> trans-Tetradec-2-enoyl-CoA + FADH2 (R03990, EC 1.3.99.-). Catalysed by acyl-CoA dehydrogenase: E3U44_14710.
6) trans-Tetradec-2-enoyl-CoA <=> (S)-3-Hydroxytetradecanoyl-CoA. (S)-3-Hydroxytetradecanoyl-CoA <=> trans-Tetradec-2-enoyl-CoA + H2O (R04740, EC 4.2.1.17). Catalysed by 3-hydroxyacyl-CoA dehydrogenase / enoyl-CoA hydratase / 3-hydroxybutyryl-CoA epimerase: E3U44_09610, fadJ.
7) (S)-3-Hydroxytetradecanoyl-CoA <=> 3-Oxotetradecanoyl-CoA. (S)-3-Hydroxytetradecanoyl-CoA + NAD+ <=> 3-Oxotetradecanoyl-CoA + NADH (R04739, EC 1.1.1.35). Catalysed by 3-hydroxyacyl-CoA dehydrogenase / enoyl-CoA hydratase / 3-hydroxybutyryl-CoA epimerase: E3U44_09610, fadJ.
8) 3-Oxotetradecanoyl-CoA <=> Lauroyl-CoA + Acetyl-CoA. Lauroyl-CoA + Acetyl-CoA <=> CoA + 3-Oxotetradecanoyl-CoA (R03858, EC 2.3.1.16). Catalysed by acetyl-CoA acyltransferase: fadI.
9) Lauroyl-CoA => 2-trans-Dodecenoyl-CoA. Lauroyl-CoA + FAD <=> 2-trans-Dodecenoyl-CoA + FADH2 (R03857, EC 1.3.99.-). Catalysed by acyl-CoA dehydrogenase: E3U44_14710.
10) 2-trans-Dodecenoyl-CoA <=> (S)-3-Hydroxydodecanoyl-CoA. (S)-3-Hydroxydodecanoyl-CoA <=> 2-trans-Dodecenoyl-CoA + H2O (R04170, EC 4.2.1.17). Catalysed by 3-hydroxyacyl-CoA dehydrogenase / enoyl-CoA hydratase / 3-hydroxybutyryl-CoA epimerase: E3U44_09610, fadJ.
11) (S)-3-Hydroxydodecanoyl-CoA <=> 3-Oxododecanoyl-CoA. (S)-3-Hydroxydodecanoyl-CoA + NAD+ <=> 3-Oxododecanoyl-CoA + NADH + H+ (R04741, EC 1.1.1.35). Catalysed by 3-hydroxyacyl-CoA dehydrogenase / enoyl-CoA hydratase / 3-hydroxybutyryl-CoA epimerase: E3U44_09610, fadJ.
12) 3-Oxododecanoyl-CoA <=> Decanoyl-CoA + Acetyl-CoA. Decanoyl-CoA + Acetyl-CoA <=> CoA + 3-Oxododecanoyl-CoA (R04742, EC 2.3.1.16). Catalysed by acetyl-CoA acyltransferase: fadI.
13) Decanoyl-CoA => trans-Dec-2-enoyl-CoA. Decanoyl-CoA + FAD <=> trans-Dec-2-enoyl-CoA + FADH2 (R04754, EC 1.3.99.-). Catalysed by acyl-CoA dehydrogenase: E3U44_14710.
14) trans-Dec-2-enoyl-CoA <=> (S)-Hydroxydecanoyl-CoA. (S)-Hydroxydecanoyl-CoA <=> trans-Dec-2-enoyl-CoA + H2O (R04744, EC 4.2.1.17). Catalysed by 3-hydroxyacyl-CoA dehydrogenase / enoyl-CoA hydratase / 3-hydroxybutyryl-CoA epimerase: E3U44_09610, fadJ.
15) (S)-Hydroxydecanoyl-CoA <=> 3-Oxodecanoyl-CoA. Reaction R04743. No gene is listed for this step.
16) 3-Oxodecanoyl-CoA <=> Octanoyl-CoA + Acetyl-CoA. Octanoyl-CoA + Acetyl-CoA <=> CoA + 3-Oxodecanoyl-CoA (R03778, EC 2.3.1.16). Catalysed by acetyl-CoA acyltransferase: fadI.
17) Octanoyl-CoA => trans-Oct-2-enoyl-CoA. Octanoyl-CoA + FAD <=> trans-Oct-2-enoyl-CoA + FADH2 (R03777, EC 1.3.99.-). Catalysed by acyl-CoA dehydrogenase: E3U44_14710.
18) trans-Oct-2-enoyl-CoA <=> (S)-3-Hydroxyoctanoyl-CoA. (S)-3-Hydroxyoctanoyl-CoA <=> trans-Oct-2-enoyl-CoA + H2O (R04746, EC 4.2.1.17). Catalysed by 3-hydroxyacyl-CoA dehydrogenase / enoyl-CoA hydratase / 3-hydroxybutyryl-CoA epimerase: E3U44_09610, fadJ.
19) (S)-3-Hydroxyoctanoyl-CoA <=> 3-Oxooctanoyl-CoA. (S)-3-Hydroxyoctanoyl-CoA + NAD+ <=> 3-Oxooctanoyl-CoA + NADH + H+ (R04745, EC 1.1.1.35). Catalysed by 3-hydroxyacyl-CoA dehydrogenase / enoyl-CoA hydratase / 3-hydroxybutyryl-CoA epimerase: E3U44_09610, fadJ.
20) 3-Oxooctanoyl-CoA <=> Hexanoyl-CoA + Acetyl-CoA. Hexanoyl-CoA + Acetyl-CoA <=> CoA + 3-Oxooctanoyl-CoA (R04747, EC 2.3.1.16). Catalysed by acetyl-CoA acyltransferase: fadI.
21) Hexanoyl-CoA => trans-Hex-2-enoyl-CoA. Hexanoyl-CoA + FAD <=> trans-Hex-2-enoyl-CoA + FADH2 (R04751, EC 1.3.99.-). Catalysed by acyl-CoA dehydrogenase: E3U44_14710.
22) trans-Hex-2-enoyl-CoA <=> (S)-Hydroxyhexanoyl-CoA. (S)-Hydroxyhexanoyl-CoA <=> trans-Hex-2-enoyl-CoA + H2O (R04749, EC 4.2.1.17). Catalysed by 3-hydroxyacyl-CoA dehydrogenase / enoyl-CoA hydratase / 3-hydroxybutyryl-CoA epimerase: E3U44_09610, fadJ.
23) (S)-Hydroxyhexanoyl-CoA <=> 3-Oxohexanoyl-CoA. (S)-Hydroxyhexanoyl-CoA + NAD+ <=> 3-Oxohexanoyl-CoA + NADH + H+ (R04748, EC 1.1.1.35). Catalysed by 3-hydroxyacyl-CoA dehydrogenase / enoyl-CoA hydratase / 3-hydroxybutyryl-CoA epimerase: E3U44_09610, fadJ.
24) 3-Oxohexanoyl-CoA <=> Butanoyl-CoA + Acetyl-CoA. Acetyl-CoA + Butanoyl-CoA <=> CoA + 3-Oxohexanoyl-CoA (R01177, EC 2.3.1.16, 2.3.1.9). Catalysed by acetyl-CoA C-acetyltransferase: E3U44_09615, E3U44_09675; acetyl-CoA acyltransferase: fadI.
25) Butanoyl-CoA => Crotonoyl-CoA. Butanoyl-CoA + FAD <=> FADH2 + Crotonoyl-CoA (R01175, EC 1.3.99.-). Catalysed by acyl-CoA dehydrogenase: E3U44_14710.
26) Crotonoyl-CoA <=> (S)-3-Hydroxybutanoyl-CoA. (S)-3-Hydroxybutanoyl-CoA <=> Crotonoyl-CoA + H2O (R03026, EC 4.2.1.17). Catalysed by 3-hydroxyacyl-CoA dehydrogenase / enoyl-CoA hydratase / 3-hydroxybutyryl-CoA epimerase: E3U44_09610, fadJ.
27) (S)-3-Hydroxybutanoyl-CoA <=> Acetoacetyl-CoA. (S)-3-Hydroxybutanoyl-CoA + NAD+ <=> Acetoacetyl-CoA + NADH + H+ (R01975, EC 1.1.1.35). Catalysed by 3-hydroxyacyl-CoA dehydrogenase / enoyl-CoA hydratase / 3-hydroxybutyryl-CoA epimerase: E3U44_09610, fadJ.
28) Acetoacetyl-CoA <=> Acetyl-CoA. 2 Acetyl-CoA <=> CoA + Acetoacetyl-CoA (R00238, EC 2.3.1.16, 2.3.1.9). Catalysed by acetyl-CoA C-acetyltransferase: E3U44_09615, E3U44_09675; acetyl-CoA acyltransferase: fadI.

## Further reactions
Hexadecanoic acid <=> Palmitoyl-CoA. ATP + Hexadecanoic acid + CoA <=> AMP + Palmitoyl-CoA + Diphosphate (R01280, EC 6.2.1.3). Catalysed by long-chain-fatty-acid---CoA ligase: E3U44_09605, E3U44_13320.
(S)-3-Hydroxybutanoyl-CoA <=> (R)-3-Hydroxybutanoyl-CoA (R03276, EC 5.1.2.3). Catalysed by 3-hydroxyacyl-CoA dehydrogenase / enoyl-CoA hydratase / 3-hydroxybutyryl-CoA epimerase: E3U44_09610, fadJ.
Acyl-carrier protein + Long-chain fatty acid <=> Long-chain acyl-[acyl-carrier protein]. ATP + Long-chain fatty acid + Acyl-carrier protein <=> AMP + Diphosphate + Long-chain acyl-[acyl-carrier protein] (R01406, EC 6.2.1.20). Catalysed by acyl-[acyl-carrier-protein]-phospholipid O-acyltransferase / long-chain-fatty-acid--[acyl-carrier-protein] ligase: E3U44_08830.
Aldehyde <=> Fatty acid. Aldehyde + NAD+ + H2O <=> Fatty acid + NADH + H+ (R00631, EC 1.2.1.3). Catalysed by aldehyde dehydrogenase (NAD+): E3U44_13005, E3U44_06765.

## Modules complete in this genome
beta-Oxidation, acyl-CoA synthesis (M00086)
beta-Oxidation (M00087)
